Pathway: Arginine and proline metabolism - Corynebacterium sanguinis
KEGG pathway csan00330
Organism: Corynebacterium sanguinis (Prokaryotes > Bacteria > Actinomycetota > Corynebacterium)
Genes are placed on KEGG's reference pathway by orthology. The organism may not use every step.
Class: Metabolism > Amino acid metabolism

[Proline biosynthesis, glutamate => proline (module M00015, complete in this genome)]
Step 1: L-Glutamate => L-Glutamyl 5-phosphate. ATP + L-Glutamate <=> ADP + L-Glutamyl 5-phosphate (R00239, EC 2.7.2.11). Catalysed by glutamate 5-kinase: E3227_06605.
Step 2: L-Glutamyl 5-phosphate => L-Glutamate 5-semialdehyde. L-Glutamate 5-semialdehyde + Orthophosphate + NADP+ <=> L-Glutamyl 5-phosphate + NADPH + H+ (R03313, EC 1.2.1.41). Catalysed by glutamate-5-semialdehyde dehydrogenase: E3227_06610.
Step 3: L-Glutamate 5-semialdehyde <=> (S)-1-Pyrroline-5-carboxylate. L-Glutamate 5-semialdehyde <=> (S)-1-Pyrroline-5-carboxylate + H2O (R03314). Non-enzymatic.
Step 4: (S)-1-Pyrroline-5-carboxylate <=> L-Proline. L-Proline + NADP+ <=> (S)-1-Pyrroline-5-carboxylate + NADPH + H+ (R01251, EC 1.5.1.2). Catalysed by pyrroline-5-carboxylate reductase: proC (E3227_02815).

[Further reactions]
* (S)-1-Pyrroline-5-carboxylate <=> L-Proline. L-Proline + NAD+ <=> (S)-1-Pyrroline-5-carboxylate + NADH + H+ (R01248, EC 1.5.1.2). Catalysed by pyrroline-5-carboxylate reductase: proC.
* L-1-Pyrroline-3-hydroxy-5-carboxylate => Hydroxyproline. Hydroxyproline + NAD+ <=> L-1-Pyrroline-3-hydroxy-5-carboxylate + NADH + H+ (R03291, EC 1.5.1.2). Catalysed by pyrroline-5-carboxylate reductase: proC.
* L-1-Pyrroline-3-hydroxy-5-carboxylate => Hydroxyproline. Hydroxyproline + NADP+ <=> L-1-Pyrroline-3-hydroxy-5-carboxylate + NADPH + H+ (R03293, EC 1.5.1.2). Catalysed by pyrroline-5-carboxylate reductase: proC.

[Modules complete in this genome]
* Proline biosynthesis, glutamate => proline (M00015)
